Antifolate resistance - Ursus americanus (American black bear)
KEGG pathway uar01523
Organism: Ursus americanus (American black bear) (Eukaryotes > Animals > Mammals > Carnivora)
The steps and any description are KEGG's general ones. This genome's genes are matched to them by orthology.
Class: Human Diseases > Drug resistance: antineoplastic

[Interactions and regulation (reference wiring, genes placed by orthology)]
Key: -> activation, -| inhibition, => induced expression, =| repressed expression, --- binding, -+- dissociation, ..> indirect effect, -/- lost interaction, ... state change.
BGC 945 -| TYMS
Plevitrexed (INN) -| TYMS
Talotrexin ammonium (USAN) -| DHFR/123794979 [DHFR]
Trimetrexate (USAN/INN) -| DHFR/123794979 [DHFR]
CHUK/IKBKB/IKBKG -> NFKB1/RELA (indirect effect)
NFKB1/RELA => TNF; IL1B; IL6

[Genes]
DHFR (123791525): dihydrofolate reductase [K00287; EC 1.5.1.3]
123794979: dihydrofolate reductase-like [K00287; EC 1.5.1.3]
MTR (123795524): methionine synthase isoform X1 [K00548; EC 2.1.1.13]
TYMS (123781994): thymidylate synthase [K00560; EC 2.1.1.45]
SHMT1 (123779772): serine hydroxymethyltransferase, cytosolic isoform X1 [K00600; EC 2.1.2.1]
SHMT2 (123787224): serine hydroxymethyltransferase, mitochondrial [K00600; EC 2.1.2.1]
ATIC (123798277): bifunctional purine biosynthesis protein ATIC [K00602; EC 2.1.2.3, 3.5.4.10]
GGH (123786702): gamma-glutamyl hydrolase [K01307; EC 3.4.19.9]
FPGS (123775635): LOW QUALITY PROTEIN: folylpolyglutamate synthase, mitochondrial [K01930; EC 6.3.2.17]
NFKB1 (123788912): nuclear factor NF-kappa-B p105 subunit isoform X1 [K02580]
TNF (123791076): tumor necrosis factor [K03156]
CHUK (123795860): LOW QUALITY PROTEIN: inhibitor of nuclear factor kappa-B kinase subunit alpha [K04467; EC 2.7.11.10]
IL1B (123799741): interleukin-1 beta [K04519]
RELA (123778302): transcription factor p65 [K04735]
IL6 (123788681): interleukin-6 [K05405]
ABCC1 (123778601): multidrug resistance-associated protein 1 isoform X1 [K05665; EC 7.6.2.3]
ABCC2 (123783559): ATP-binding cassette sub-family C member 2 [K05666]
ABCC3 (123776813): ATP-binding cassette sub-family C member 3 isoform X1 [K05667]
ABCC5 (123778950): ATP-binding cassette sub-family C member 5 isoform X1 [K05668]
ABCC4 (123801027): ATP-binding cassette sub-family C member 4 isoform X1 [K05673]
ABCG2 (123788319): broad substrate specificity ATP-binding cassette transporter ABCG2 isoform X1 [K05681]
IKBKB (123780295): inhibitor of nuclear factor kappa-B kinase subunit beta isoform X1 [K07209; EC 2.7.11.10]
IKBKG (123791737): NF-kappa-B essential modulator-like [K07210]
GART (123784210): trifunctional purine biosynthetic protein adenosine-3 [K11787; EC 6.3.4.13, 2.1.2.2, 6.3.3.1]
FOLR3 (123782546): LOW QUALITY PROTEIN: folate receptor gamma [K13649]
FOLR1 (123782547): folate receptor alpha isoform X1 [K13649]
FOLR2 (123782549): folate receptor beta [K13649]
SLC19A1 (123779133): reduced folate transporter isoform X1 [K14609]
SLC46A1 (123776874): proton-coupled folate transporter [K14613]
MTHFR (123779081): methylenetetrahydrofolate reductase isoform X1 [K25004; EC 1.5.1.53]
